NECTIN1
Organism: Canis lupus familiaris

Receptors in cell-cell communication lists:
CADM3: listed by ConnectomeDB2025; inferred from the human pair; PMID 15741237
CD96: listed by ConnectomeDB2025; inferred from the human pair; PMID 17971293, 30759143
FGFR1: listed by ConnectomeDB2025; inferred from the human pair; PMID 22955284
NECTIN1: listed by ConnectomeDB2025; inferred from the human pair; PMID 12011057
NECTIN3: listed by ConnectomeDB2025; inferred from the human pair; PMID 11544254, 12011057
NECTIN4: listed by ConnectomeDB2025; inferred from the human pair; PMID 11544254, 12011057